One subsystem of Gut microbiome atlas model msp_0077, a genome-scale metabolic model of unclassified Lachnospiraceae (metagenomic species pangenome msp_0077): 5 reactions.
The model file names no subsystems; reactions are grouped by the subsystem or pathway that their identifiers have in BiGG, VMH, KEGG or MetaCyc, so a group may be only a fragment of its pathway.

reaction | equation | compartment | EC | gene rule | PMID
Selenomethionine methanethiol-lyase (deaminating) | H2O + Selenomethionine ⇌ NH3 + 2-Oxobutyrate + Methaneselenol | cytosol | 4.4.1.11 | - | -
O-Succinyl-L-homoserine succinate-lyase (adding cysteine) | Selenocysteine + O-Succinylhomoserine ⇌ Succinate + H+ + Selenocystathionine | cytosol | 2.5.1.48 | - | -
Selenocystathionine L-homocysteine-lyase (deaminating) | H2O + Selenocystathionine → NH3 + Pyruvate + Selenohomocysteine | cytosol | 4.4.1.8 | - | -
O-Phosphorylhomoserine succinate-lyase (adding cysteine) | Selenocysteine + O-Phosphorylhomoserine ⇌ Phosphate + H+ + Selenocystathionine | cytosol | 2.5.1.48 | - | -
Hydrogen selenide:NADP+ oxidoreductase | 3 NADPH + 3 H+ + Selenite → 3 H2O + 3 NADP + Selenide | cytosol | 1.8.1.- | - | -

Subsystem: Selenocompound metabolism